EMBL GEMs Desulfovibrio fairfieldensis CCUG 45958: Nucleotides
Organism: Desulfovibrio fairfieldensis CCUG 45958
4 reactions and 2 genes.
The model file names no subsystems; reactions are grouped by the subsystem or pathway that their identifiers have in BiGG, VMH, KEGG or MetaCyc, so a group may be only a fragment of its pathway.

1. Adenylate kinase (d form)
   DAMP + DATP <-> 2 DADP  (cytosol)
   Genes: WP_008685253.1

2. Adenylate kinase
   CMP + CTP <-> 2 CDP  (cytosol)
   Genes: WP_008685253.1

3. Adenylate kinase
   CTP + DCMP <-> CDP + DCDP  (cytosol)
   Genes: WP_008685253.1

4. Sulfate adenylyltransferase, EC 2.7.7.4
   ATP + H+ + Sulfate -> Adenosine 5'-phosphosulfate + Diphosphate  (cytosol)
   Genes: WP_008683482.1

Genes: WP_008685253.1, WP_008683482.1